Organism: Chimaeribacter californicus. Proteins placed by automatic annotation (unreviewed entries).

Sub-pathway: D-glycerate from galactarate
Step 1 of 3: galactarate dehydratase (EC 4.2.1.42). Genes: garD (CYR55_20875, A0A2N5DVX2)
  galactarate = 5-dehydro-4-deoxy-D-glucarate + H2O [RHEA:16005]
Step 3 of 3: 2-hydroxy-3-oxopropionate reductase (EC 1.1.1.60). Genes: garR (CYR55_20890, A0A2N5DVW3)
  (R)-glycerate + NAD(+) = 2-hydroxy-3-oxopropanoate + NADH + H(+) [RHEA:18845]
  (R)-glycerate + NADP(+) = 2-hydroxy-3-oxopropanoate + NADPH + H(+) [RHEA:18841]

Pathway: galactarate degradation (carbohydrate acid metabolism) in Chimaeribacter californicus.
